N(7)-methylguanine-tRNA biosynthesis in Nereida ignava

Class: tRNA modification. Proteins placed by automatic annotation (unreviewed entries).

Member: tRNA (guanine(46)-N(7))-methyltransferase (EC 2.1.1.33). Genes: trmB (NIG5292_01986, A0A0U1NN56)
  guanosine(46) in tRNA + S-adenosyl-L-methionine = N(7)-methylguanosine(46) in tRNA + S-adenosyl-L-homocysteine [RHEA:42708]
